Organism: Carnobacterium maltaromaticum LMA28, genome GCF_000317975.2 (Bacilli); 2 of 18 orthologous groups of one pathway present.

- VirB4, Type IV secretion system ATPase VirB4 (COG3451): BN424_RS11045 (WP_015076918.1, 835 aa)
- VirD4, Type IV secretion/DNA transfer system ATPase VirD4/TraG/TraD (COG3505): BN424_RS11035 (WP_015076916.1, 709 aa)
Not found in this genome: VirB1 (COG6031), VirB2 (COG3838), VirB3 (COG3702), VirB5 (COG6032), VirB6 (COG3704), VirB7 (COG6033), VirB8 (COG3736), VirB9 (COG3504), VirB10 (COG2948), VirB11 (COG0630), VirD2 (COG3843), VirJ (COG3946), TraF (COG4959), TrbD (COG5268), TrbF (COG3701), TrbL (COG3846)

Pathway or system: Type IV secretion system.
